A KEGG organism pathway
Organism: Dickeya ananatis (Prokaryotes > Bacteria > Enterobacteria > Dickeya)
Derived from the reference map by orthology, which does not show that the pathway is active here.
Only part of this genome's gene assignments is listed here.

Interactions and regulation (reference wiring, genes placed by orthology):
Key: -> activation, -| inhibition, => induced expression, =| repressed expression, --- binding, -+- dissociation, ..> indirect effect, -/- lost interaction, ... state change.
C18G peptide -> phoQ
phoQ -> phoP
phoP => pagP; arnC; arnA; arnT; arnE
V6C41_18580 [prtC]/V6C41_18585 [prtC]/V6C41_18615 [prtC] -| LL-37
pmrB -> pmrA
pmrA => arnC; arnA; arnT; arnE; eptA
sapA --- sapB
sapD --- sapB
sapF --- sapC
V6C41_13505 [acrB] --- tolC
lpxA -> KDO2-lipid A
V6C41_02810 [dltC] --- D-Alanine

Genes:
lpxA (V6C41_12895): (GenBank) acyl-ACP--UDP-N-acetylglucosamine O-acyltransferase [K00677; EC 2.3.1.129]
V6C41_18580: serralysin family metalloprotease [K01406; EC 3.4.24.40]
V6C41_18585: serralysin family metalloprotease [K01406; EC 3.4.24.40]
V6C41_18615: serralysin family metalloprotease [K01406; EC 3.4.24.40]
amiB (V6C41_05205): (GenBank) N-acetylmuramoyl-L-alanine amidase AmiB [K01448; EC 3.5.1.28]
amiC (V6C41_12715): (GenBank) N-acetylmuramoyl-L-alanine amidase AmiC [K01448; EC 3.5.1.28]
V6C41_02815: AMP-binding protein [K03367; EC 6.1.1.13]
V6C41_08410: AMP-binding protein [K03367; EC 6.1.1.13]
V6C41_08415: AMP-binding protein [K03367; EC 6.1.1.13]
dsbA (V6C41_07895): (GenBank) thiol:disulfide interchange protein DsbA [K03673; EC 1.8.4.15]
eptA (V6C41_05915): (GenBank) phosphoethanolamine transferase EptA [K03760; EC 2.7.8.43]
ppiA (V6C41_06125): (GenBank) peptidylprolyl isomerase A [K03767; EC 5.2.1.8]
degP (V6C41_02290): (GenBank) serine endoprotease DegP [K04771; EC 3.4.21.107]
arnT (V6C41_09015): (GenBank) lipid IV(A) 4-amino-4-deoxy-L-arabinosyltransferase [K07264; EC 2.4.2.43]
phoQ (V6C41_19340): (GenBank) two-component system sensor histidine kinase PhoQ [K07637; EC 2.7.13.3]
cpxA (V6C41_07195): (GenBank) envelope stress sensor histidine kinase CpxA [K07640; EC 2.7.13.3]
pmrB (V6C41_05925): (GenBank) two-component system sensor histidine kinase PmrB [K07643; EC 2.7.13.3]
phoP (V6C41_19335): two-component system, OmpR family, response regulator PhoP [K07660]
pmrA (V6C41_05920): two-component system, OmpR family, response regulator BasR [K07771]
arnA (V6C41_09025): (GenBank) bifunctional UDP-4-amino-4-deoxy-L-arabinose formyltransferase/UDP-glucuronic acid oxidase ArnA [K10011; EC 2.1.2.13, 1.1.1.305]
arnC (V6C41_09030): (GenBank) undecaprenyl-phosphate 4-deoxy-4-formamido-L-arabinose transferase [K10012; EC 2.4.2.53]
tolC (V6C41_10005): outer membrane protein [K12340]
arnE (V6C41_09010): undecaprenyl phosphate-alpha-L-ara4N flippase subunit ArnE [K12962]
pagP (V6C41_08090): (GenBank) lipid IV(A) palmitoyltransferase PagP [K12973; EC 2.3.1.251]
V6C41_02810: acyl carrier protein [K14188; EC 6.1.1.13]
V6C41_13505: efflux RND transporter permease subunit [K18138]
sapA (V6C41_20405): cationic peptide transport system substrate-binding protein [K19226]
sapB (V6C41_20410): cationic peptide transport system permease protein [K19227]
sapC (V6C41_20415): cationic peptide transport system permease protein [K19228]
sapD (V6C41_20420): cationic peptide transport system ATP-binding protein [K19229]
sapF (V6C41_20425): cationic peptide transport system ATP-binding protein [K19230]

The pathway described above: Cationic antimicrobial peptide (CAMP) resistance - Dickeya ananatis
KEGG pathway dad01503
Class: Human Diseases > Drug resistance: antimicrobial

Cationic antimicrobial peptides (CAMPs) play an important role in host defense against microbial infection and are key components of the innate immune response. These are found among all classes of life ranging from prokaryotes to humans. In addition to the natural peptides, thousands of synthetic variants have been produced. CAMPs weaken the integrity of the bacterial inner and outer membranes and subsequently kill bacterial cells. On the other hand, bacteria have developed a number of mechanisms against CAMPs. These resistance mechanisms include decreased affinity to CAMPs by substitution of anionic cell surface constituents with cationic molecules; biosynthesis and crosslinking of cell envelope components; external trapping mechanisms that bind or neutralize the CAMPs by direct secretion of proteins, or the release of CAMPs binding molecules from the host cell surface; membrane efflux pumps; and production of peptidases.
